Transferases: transferring one-carbon groups (EC 2.1) in the metabolic network bigg_iSB619 of Staphylococcus aureus (strain N315)

- Ornithine carbamoyltransferase (OCBT): carbamoyl phosphate + L-ornithine <=> H(+) + L-citrulline + phosphate [cytoplasm]. Genes: SA2427 or SA1012. EC 2.1.3.3
- Glycine cleavage complex (GCCb): (6S)-5,6,7,8-tetrahydrofolate + S Aminomethyldihydrolipoylprotein => (6R)-5,10-methylene-5,6,7,8-tetrahydrofolate + NH4(+) + Dihydrolipolprotein [cytoplasm]. Genes: SA0760 and SA1367. EC 2.1.2.10
- Methionine synthase (METS): (6S)-5-methyl-5,6,7,8-tetrahydrofolate + L-homocysteine => (6S)-5,6,7,8-tetrahydrofolate + L-methionine [cytoplasm]. Genes: SA0345 and SA0344. EC 2.1.1.13
- 5 methyltetrahydropteroyltriglutamate homocysteine S methyltransferase (MHPGLUT): L-homocysteine + 5-methyltetrahydropteroyltri-L-glutamate => tetrahydropteroyltri-L-glutamate + L-methionine [cytoplasm]. Genes: SA0344. EC 2.1.1.14
- Phosphoribosylglycinamide formyltransferase (GARFT): N(2)-formyl-N(1)-(5-phospho-beta-D-ribosyl)glycinamide + (6S)-5,6,7,8-tetrahydrofolate + H(+) <=> N(1)-(5-phospho-beta-D-ribosyl)glycinamide + (6R)-10-formyltetrahydrofolate [cytoplasm]. Genes: SA0924. EC 2.1.2.2
- Glycine hydroxymethyltransferase, reversible (GHMT2r): (6S)-5,6,7,8-tetrahydrofolate + L-serine => (6R)-5,10-methylene-5,6,7,8-tetrahydrofolate + glycine + H2O [cytoplasm]. Genes: SA1915. EC 2.1.2.1
- 3-methyl-2-oxobutanoate hydroxymethyltransferase (MOHMT): (6R)-5,10-methylene-5,6,7,8-tetrahydrofolate + 3-methyl-2-oxobutanoate + H2O => (6S)-5,6,7,8-tetrahydrofolate + 2-dehydropantoate [cytoplasm]. Genes: SA2392. EC 2.1.2.11
- Thymidylate synthase (TMDS): (6R)-5,10-methylene-5,6,7,8-tetrahydrofolate + dUMP => dTMP + 7,8-dihydrofolate [cytoplasm]. Genes: SA0311 or SA1260. EC 2.1.1.45
- Phosphoribosylaminoimidazolecarboxamide formyltransferase (AICART): 5-amino-1-(5-phospho-beta-D-ribosyl)imidazole-4-carboxamide + (6R)-10-formyltetrahydrofolate <=> (6S)-5,6,7,8-tetrahydrofolate + 5-formamido-1-(5-phospho-D-ribosyl)imidazole-4-carboxamide [cytoplasm]. Genes: SA0925. EC 2.1.2.3
- Uroporphyrinogen methyltransferase (UPP3MT): 2 S-adenosyl-L-methionine + uroporphyrinogen III => 2 S-adenosyl-L-homocysteine + Dihydrosirohydrochlorin + H(+) [cytoplasm]. Genes: nasF. EC 2.1.1.107
- Homocysteine S-methyltransferase (HCYSMT): S-adenosyl-L-methionine + L-homocysteine => S-adenosyl-L-homocysteine + H(+) + L-methionine [cytoplasm]. Genes: SA0345. EC 2.1.1.10
- UDP-L-rhamnose:flavonol-3-O-D-glucoside L-rhamnosyltransferase (URFGTT): S-adenosyl-L-methionine + 6-methoxy-2-all-trans-octaprenyl-1,4-benzoquinone => S-adenosyl-L-homocysteine + 2-Octaprenyl-3-methyl-6-methoxy-1,4-benzoquinone [cytoplasm]. Genes: SA1303. EC 2.1.1.163
- Aspartate carbamoyltransferase (ASPCT): L-aspartate + carbamoyl phosphate => N-carbamoyl-L-aspartate + H(+) + phosphate [cytoplasm]. Genes: SA1043. EC 2.1.3.2
